Pathway: Acarbose and validamycin biosynthesis - Natrinema pellirubrum
KEGG pathway npe00525
Organism: Natrinema pellirubrum (Prokaryotes > Archaea > Methanobacteriota > Natrinema)
The steps and any description are KEGG's general ones. This genome's genes are matched to them by orthology.
Class: Metabolism > Biosynthesis of other secondary metabolites

[Reactions]
* D-Glucose 1-phosphate => dTDP-glucose. dTTP + D-Glucose 1-phosphate <=> Diphosphate + dTDP-glucose (R02328, EC 2.7.7.24). Catalysed by glucose-1-phosphate thymidylyltransferase: Natpe_0995, Natpe_3269, Natpe_3921, Natpe_4172; UDP-N-acetylglucosamine diphosphorylase / glucose-1-phosphate thymidylyltransferase / UDP-N-acetylgalactosamine diphosphorylase / glucosamine-1-phosphate N-acetyltransferase / galactosamine-1-phosphate N-acetyltransferase: Natpe_2880.
* dTDP-glucose => dTDP-4-oxo-6-deoxy-D-glucose. dTDP-glucose <=> dTDP-4-oxo-6-deoxy-D-glucose + H2O (R06513, EC 4.2.1.46). Catalysed by dTDP-glucose 4,6-dehydratase: Natpe_4175.

[Compounds on the reference map, across all species]
D-Glucose 1-phosphate; dTDP-glucose; dTDP-4-amino-4,6-dideoxy-D-glucose; Acarbose; dTDP-4-oxo-6-deoxy-D-glucose; Validamycin A; 2-epi-5-epi-Valiolone; 2-epi-5-epi-Valiolone 7-phosphate; 5-epi-Valiolone 7-phosphate; 5-epi-Valiolone; 2-Keto-5-epi-valiolone; Valienone; Valienone 7-phosphate; Salbostatin; Cetoniacytone A; Validoxylamine A; alpha-D-Sedoheptulopyranose 7-phosphate; Acarbose 7IV-phosphate; 5-epi-Valiolol 7-phosphate; 1-epi-Valienol 7-phosphate; 1,7-Diphospho-1-epi-valienol; NDP-1-epi-valienol 7-phosphate; dTDP-acarviose-7-phosphate; 1-epi-Valienol 1-phosphate; NDP-1-epi-valienol; Salbostatin 6'-phosphate; Validamine 7-phosphate; Validone 7-phosphate; Validoxylamine A 7'-phosphate; 2-Amino-5-epi-valiolone; 2-Aminovalienone; Cetoniacytone B; Validamycin B; Valienol 1-phosphate; GDP-valienol; Valienol 7-phosphate

[Related pathways]
* Pentose phosphate pathway; Amino sugar and nucleotide sugar metabolism
